EMBL GEMs Polaribacter vadi LPB0003: Tyrosine metabolism
Organism: Polaribacter vadi LPB0003
6 reactions and 4 genes.
The model file names no subsystems; reactions are grouped by the subsystem or pathway that their identifiers have in BiGG, VMH, KEGG or MetaCyc, so a group may be only a fragment of its pathway.

- 3-(4-Hydroxyphenyl)pyruvate + O2 -> CO2 + Homogentisate in the cytosol. 4 Hydroxyphenylpyruvateoxygen oxidoreductase (EC 1.13.11.27), encoded by WP_065319894.1.
- O2 + Homogentisate -> H+ + 4 Maleylacetoacetate in the cytosol. Homogentisateoxygen 1 2 oxidoreductase  decyclizing (EC 1.13.11.5), encoded by WP_065319893.1.
- 4 Maleylacetoacetate -> 4 Fumarylacetoacetate in the cytosol. Maleylacetoacetate isomerase (EC 5.2.1.2), no gene assigned.
- H2O + 4 Fumarylacetoacetate -> Acetoacetate + Fumarate + H+ in the cytosol. Fumarylacetoacetase (EC 3.7.1.2), encoded by WP_065318087.1.
- 5-Carboxymethyl-2-hydroxymuconate -> 5-Carboxy-2-oxohept-3-enedioate in the cytosol. 5 carboxymethyl 2 hydroxymuconate delta isomerase (EC 5.3.3.10), no gene assigned.
- 2-Hydroxyhepta-2-4-dienedioate <-> 2-Oxohept-3-ene-1,7-dioate in the cytosol. 2-hydroxyhepta-2,4-diene-1,7-dioate isomerase, encoded by WP_065319531.1.

Genes: WP_065319894.1, WP_065318087.1, WP_065319893.1, WP_065319531.1